Vesicle trafficking > exocytic trafficking > Exocyst complex > component EXO70
Triticum dicoccoides, MapMan bin assignment (PLAZA 5.0)

Identifier: 22.5.1.1
Parent bin: Vesicle trafficking > exocytic trafficking > Exocyst complex

Genes assigned to this bin (39):
LOC119278182, TRIDC2BG043720, TRIDC7BG051980, TRIDC2BG081370, TRIDC2AG074620, TRIDC6AG015870, TRIDC5AG034180, TRIDC7AG039680, LOC119269091, LOC119295407, TRIDC7BG021900, LOC119348666, LOC119286408, TRIDC4BG017850, TRIDC7BG005250, LOC119277080, TRIDC3AG061170, TRIDC2AG079130, TRIDC2BG087400, TRIDC7AG033640, TRIDC2BG087390, TRIDC2AG040750, LOC119269452, TRIDC7AG015870, TRIDC7AG032440,
TRIDC7BG029500, TRIDC5AG020780, LOC119270109, TRIDC5BG021610, TRIDC4AG031900, LOC119283633, LOC119364031, LOC119277456, TRIDC4BG005080, TRIDC2AG079120, TRIDC7BG024870, TRIDC7AG059110, TRIDC5BG036070, TRIDC6BG021650
